A KEGG organism pathway
Organism: Cellulosilyticum sp. WCF-2 (Prokaryotes > Bacteria > Clostridia > Cellulosilyticum)
Derived from the reference map by orthology, which does not show that the pathway is active here.

Reactions
  Chloroacetaldehyde => Chloroacetic acid. Chloroacetaldehyde + NAD+ + H2O <=> Chloroacetic acid + NADH + H+ (R05286, EC 1.2.1.3). Catalysed by aldehyde dehydrogenase (NAD+): EKH84_13050.
  trans-3-Chloro-2-propene-1-ol => trans-3-Chloroallyl aldehyde. trans-3-Chloro-2-propene-1-ol + NAD+ <=> trans-3-Chloroallyl aldehyde + NADH + H+ (R05233, EC 1.1.1.1). Catalysed by acetaldehyde dehydrogenase / alcohol dehydrogenase: adhE (EKH84_07060), adhE (EKH84_00725).
  trans-3-Chloroallyl aldehyde => trans-3-Chloroacrylic acid. trans-3-Chloroallyl aldehyde + H2O <=> trans-3-Chloroacrylic acid + 2 H+ (R05237, EC 1.2.1.3). Catalysed by aldehyde dehydrogenase (NAD+): EKH84_13050.
  cis-3-Chloro-2-propene-1-ol => cis-3-Chloroallyl aldehyde. cis-3-Chloro-2-propene-1-ol + NAD+ <=> cis-3-Chloroallyl aldehyde + NADH + H+ (R05234, EC 1.1.1.1). Catalysed by acetaldehyde dehydrogenase / alcohol dehydrogenase: adhE.
  cis-3-Chloroallyl aldehyde => cis-3-Chloroacrylic acid. cis-3-Chloroallyl aldehyde + H2O <=> cis-3-Chloroacrylic acid + 2 H+ (R05238, EC 1.2.1.3). Catalysed by aldehyde dehydrogenase (NAD+): EKH84_13050.
  Acetylene => Ethylene. Acetylene + Reduced ferredoxin + 2 H+ + ATP + H2O <=> Ethylene + Oxidized ferredoxin + ADP + Orthophosphate (R05496, EC 1.18.6.1). Catalysed by nitrogenase molybdenum-iron protein alpha chain: EKH84_05525, EKH84_20840, EKH84_20850; nitrogenase iron protein NifH: nifH (EKH84_05510), nifH (EKH84_20865); nitrogenase molybdenum-iron protein beta chain: nifK (EKH84_05530), EKH84_20835.

The pathway described above: Chloroalkane and chloroalkene degradation - Cellulosilyticum sp. WCF-2
KEGG pathway cew00625
Class: Metabolism > Xenobiotics biodegradation and metabolism
